Organism: Cucumis sativus L.
Source: MapMan bin assignment (PLAZA 5.0)

Genes assigned to this bin (1):
- CsaV3_2G013600

MapMan bin: Cell cycle organisation > DNA replication > telomere replication > telomere integrity maintenance complex > component STN1
Identifier: 13.2.5.2.1
Parent bin: Cell cycle organisation > DNA replication > telomere replication > telomere integrity maintenance complex
